Organism: Calamus simplicifolius
Source: MapMan bin assignment (PLAZA 5.0)

Genes assigned to this bin (2):
- CALSI_Maker00022297
- CALSI_Maker00043661

MapMan bin: RNA processing > RNA modification > methylthiolation > tRNA methylthiotransferase
Identifier: 16.5.6.1
Parent bin: RNA processing > RNA modification > methylthiolation
